Organism: Moraxella caprae. Proteins placed by automatic annotation (unreviewed entries).

Member: phosphoenolpyruvate carboxykinase (GTP) (EC 4.1.1.32). Genes: pckG (NCTC12877_01847, A0A378R4M6)
  oxaloacetate + GTP = phosphoenolpyruvate + GDP + CO2 [RHEA:10388]
Member: pyruvate, water dikinase (EC 2.7.9.2). Genes: ppsA (NCTC12877_02122, A0A378R1H6)
  pyruvate + ATP + H2O = phosphoenolpyruvate + AMP + phosphate + 2 H(+) [RHEA:11364]
Member: glucose-6-phosphate isomerase (EC 5.3.1.9). Genes: pgi (NCTC12877_00749, A0A378QZG0)
  alpha-D-glucose 6-phosphate = beta-D-fructose 6-phosphate [RHEA:11816]
Member: triose-phosphate isomerase (EC 5.3.1.1). Genes: tpiA (NCTC12877_00795, A0A378QZE8)
  D-glyceraldehyde 3-phosphate = dihydroxyacetone phosphate [RHEA:18585]

Pathway: gluconeogenesis (carbohydrate biosynthesis) in Moraxella caprae.
